Carnitine biosynthesis in Brachionus plicatilis

Class: Amine and polyamine biosynthesis. Proteins placed by automatic annotation (unreviewed entries).

Member: trimethyllysine dioxygenase (EC 1.14.11.8). Genes: BpHYR1_042189 (A0A3M7SGN4)
  N(6),N(6),N(6)-trimethyl-L-lysine + 2-oxoglutarate + O2 = (3S)-3-hydroxy-N(6),N(6),N(6)-trimethyl-L-lysine + succinate + CO2 [RHEA:14181]
Other members. Genes: BpHYR1_007182 (A0A3M7QXK8), BpHYR1_007183 (A0A3M7QXP9), BpHYR1_004913 (A0A3M7QZW9)
